# Protein biosynthesis > organelle machinery > plastidial ribosome > small ribosomal subunit proteome > component psRPS6

Organism: Medicago truncatula
Source: MapMan bin assignment (PLAZA 5.0)

Genes assigned to this bin (1):
- Medtr8g099720

Identifier: 17.7.2.2.6
Parent bin: Protein biosynthesis > organelle machinery > plastidial ribosome > small ribosomal subunit proteome
